A KEGG organism pathway
Organism: Veillonella dispar (Prokaryotes > Bacteria > other Bacillota > Veillonella)
Derived from the reference map by orthology, which does not show that the pathway is active here.

[Genes]
- sigA (NCTC11831_00682): Sigma-A [K03086]
- sigF (NCTC11831_00903): Stage II sporulation protein AC [K02405]

This pathway is Flagellar assembly - Veillonella dispar.
KEGG pathway vdn02040
Class: Cellular Processes > Cell motility
